Organism: Calamus simplicifolius
Source: MapMan bin assignment (PLAZA 5.0)

Genes assigned to this bin (3):
- CALSI_Maker00000168
- CALSI_Maker00007767
- CALSI_Maker00021821

MapMan bin: Amino acid metabolism > degradation > cysteine > cysteine desulfhydrase
Identifier: 4.2.6.3
Parent bin: Amino acid metabolism > degradation > cysteine
